Path2Models BMID000000141184: Cyanoamino acid metabolism
Organism: Hyphomicrobium sp. (strain MC1)
8 reactions and 10 genes.
The model assigns no subsystems; reactions are grouped by the KEGG pathway of their KEGG reaction, so a group may be only a fragment of its pathway. Arrows are two-way because the pipeline did not curate directions.

reaction | equation | compartment | EC | gene rule | PMID
MNXR2619_i: 5,10-Methylenetetrahydrofolate:glycine hydroxymethyltransferase | (6R)-5,10-methylenetetrahydrofolate + H2O + glycine <=> L-serine + (6S)-5,6,7,8-tetrahydrofolate | intracellular | 2.1.2.1 | HYPMC_2776 or HYPMC_0140 or HYPMC_2734 or HYPMC_2736 or MetaCyc_GJ7O_2784_MONOMER | -
MNXR41383_i: (5-Glutamyl)-peptide:amino-acid 5-glutamyltransferase | H2O + gamma-Glutamyl-beta-cyanoalanine <=> H(+) + 3-cyano-L-alaninate + L-glutamate | intracellular | 2.3.2.2 | HYPMC_0728 | -
MNXR59575_i: gamma-Glutamyl-beta-aminopropiononitrile amidohydrolase | H2O + gamma-glutamyl-beta-aminopropiononitrile <=> β-aminopropionitrile + L-glutamate | intracellular | 2.3.2.2 | HYPMC_0728 | -
MNXR2273_i: Formamide amidohydrolase | formamide + H2O <=> NH4(+) + formate | intracellular | 3.5.1.49 | HYPMC_1552 or MetaCyc_GJ7O_1557_MONOMER | -
MNXR844_i: L-aspartate:ammonia ligase (AMP-forming) | H(+) + diphosphate(3-) + AMP + L-asparagine zwitterion <=> NH4(+) + ATP + L-aspartate(1-) | intracellular | 6.3.1.1, 6.3.5.4 | HYPMC_1390 or MetaCyc_GJ7O_1394_MONOMER | -
MNXR842_i: L-Asparagine amidohydrolase | NH4(+) + L-aspartate(1-) <=> L-asparagine zwitterion + H2O | intracellular | 3.5.1.1, 3.5.1.38, 3.5.5.4 | HYPMC_1390 | -
MNXR9382_i: N-hydroxy-L-phenylalanine,NADPH:oxygen oxidoreductase (N-hydroxylating) | H2O + N,N-dihydroxy-L-phenylalaninate + NADP(+) <=> H(+) + N-hydroxy-L-phenylalaninate + dioxygen + NADPH | intracellular | 1.14.13.124 | - | -
MNXR9381_i: L-phenylalanine,NADPH:oxygen oxidoreductase (N-hydroxylating) | H2O + N-hydroxy-L-phenylalaninate + NADP(+) <=> dioxygen + NADPH + L-phenylalanine | intracellular | 1.14.13.124 | - | -

Genes: HYPMC_2776, HYPMC_0140, HYPMC_2734, HYPMC_2736, MetaCyc_GJ7O_2784_MONOMER, HYPMC_0728, HYPMC_1552, MetaCyc_GJ7O_1557_MONOMER, HYPMC_1390, MetaCyc_GJ7O_1394_MONOMER